Organism: Cucumis sativus
Source: MapMan bin assignment (MapMan store resource 536)

Genes assigned to this bin (1):
- csav3_3g047730

MapMan bin: Carbohydrate metabolism > starch metabolism > degradation > hydrolysis and phosphorolysis > starch-debranching activities > isoamylase (ISA3)
Identifier: 3.2.3.3.2.1
Parent bin: Carbohydrate metabolism > starch metabolism > degradation > hydrolysis and phosphorolysis > starch-debranching activities
